Organism: Carpinus fangiana
Source: MapMan bin assignment (PLAZA 5.0)

Regulator (2):
Cfa006996 Cfa016792

MapMan bin: Cell cycle organisation > mitosis and meiosis > meiotic recombination > meiotic exit
Identifier: 13.3.5.6
Parent bin: Cell cycle organisation > mitosis and meiosis > meiotic recombination
Child terms with annotated genes: Cell cycle organisation > mitosis and meiosis > meiotic recombination > meiotic exit > meiotic exit regulator (MS5/TDM1) (2)
